A KEGG organism pathway
Organism: Bombiscardovia apis (Prokaryotes > Bacteria > Actinomycetota > Bombiscardovia)
Genes are placed on KEGG's reference pathway by orthology. The organism may not use every step.
Only part of this genome's gene assignments is listed here.

Reaction sequence 1 (genes listed for only part of it):
1) Pantothenate => D-4'-Phosphopantothenate. ATP + Pantothenate <=> ADP + D-4'-Phosphopantothenate (R03018, EC 2.7.1.33). Catalysed by type III pantothenate kinase: coaX (KIMH_10880).
2) D-4'-Phosphopantothenate => (R)-4'-Phosphopantothenoyl-L-cysteine. Reaction R04230 or R04231.
3) (R)-4'-Phosphopantothenoyl-L-cysteine => Pantetheine 4'-phosphate. Reaction R03269.
4) Pantetheine 4'-phosphate <=> Dephospho-CoA. ATP + Pantetheine 4'-phosphate <=> Diphosphate + Dephospho-CoA (R03035, EC 2.7.7.3). Catalysed by pantetheine-phosphate adenylyltransferase: coaD (KIMH_03150).
5) Dephospho-CoA => CoA. ATP + Dephospho-CoA <=> ADP + CoA (R00130, EC 2.7.1.24). Catalysed by dephospho-CoA kinase: coaE (KIMH_05870).

Further reactions:
2-Dehydropantoate <=> (R)-Pantoate. (R)-Pantoate + NADP+ <=> 2-Dehydropantoate + NADPH + H+ (R02472, EC 1.1.1.169). Catalysed by 2-dehydropantoate 2-reductase: KIMH_00920.
L-Valine <=> 3-Methyl-2-oxobutanoic acid. L-Valine + 2-Oxoglutarate <=> 3-Methyl-2-oxobutanoic acid + L-Glutamate (R01214, EC 2.6.1.42). Catalysed by branched-chain amino acid aminotransferase: ilvE (KIMH_08410).
Pyruvate => (S)-2-Acetolactate. (S)-2-Acetolactate + CO2 <=> 2 Pyruvate (R00226, EC 2.2.1.6). Catalysed by acetolactate synthase I/II/III large subunit: ilvB (KIMH_03100); acetolactate synthase I/III small subunit: ilvH (KIMH_03090).
Pantetheine => Pantetheine 4'-phosphate. ATP + Pantetheine <=> ADP + Pantetheine 4'-phosphate (R02971, EC 2.7.1.33). Catalysed by type III pantothenate kinase: coaX.
N-((R)-Pantothenoyl)-L-cysteine => (R)-4'-Phosphopantothenoyl-L-cysteine. ATP + N-((R)-Pantothenoyl)-L-cysteine <=> ADP + (R)-4'-Phosphopantothenoyl-L-cysteine (R04391, EC 2.7.1.33). Catalysed by type III pantothenate kinase: coaX.

The pathway described above: Pantothenate and CoA biosynthesis - Bombiscardovia apis
KEGG pathway bapk00770
Class: Metabolism > Metabolism of cofactors and vitamins
